# Nucleotide metabolism > pyrimidines > phosphotransfers

Organism: Malus domestica
Source: MapMan bin assignment (PLAZA 5.0)

Nucleotide metabolism > pyrimidines > phosphotransfers > uridylate kinase (5):
- MD07G1087100
- MD04G1062600
- MD00G1104800
- MD09G1078000
- MD07G1256100

Nucleotide metabolism > pyrimidines > phosphotransfers > plastidial UMP kinase (PUMPKIN) (2):
MD01G1011700 MD15G1338200

Identifier: 6.2.3
Parent bin: Nucleotide metabolism > pyrimidines
Child terms with annotated genes: Nucleotide metabolism > pyrimidines > phosphotransfers > uridylate kinase (5); Nucleotide metabolism > pyrimidines > phosphotransfers > plastidial UMP kinase (PUMPKIN) (2)
